# Cdkn1c
Organism: Mus musculus (translated from human by orthology)
Modification: phosphorylation
Evidence: text mining, prediction, high-throughput screens or automatic expansion of pathway diagrams; not curated as such by hand; the effect may be indirect
Protein name: Cyclin-dependent kinase inhibitor 1C

Proteins and sites reported downstream:
Cdkn1c: Thr342 [Sparser; PMID 23470457]